Organism: Pedobacter frigoris. Proteins placed by automatic annotation (unreviewed entries).

Sub-pathway: adenosylcobalamin from cob(II)yrinate a,c-diamide
Step 2 of 7: corrinoid adenosyltransferase (EC 2.5.1.17). Genes: FA047_11845 (A0A4U1CFR5)
  2 cob(II)alamin + reduced [electron-transfer flavoprotein] + 2 ATP = 2 adenosylcob(III)alamin + 2 triphosphate + oxidized [electron-transfer flavoprotein] + 3 H(+) [RHEA:28671]
  2 cob(II)yrinate a,c diamide + reduced [electron-transfer flavoprotein] + 2 ATP = 2 adenosylcob(III)yrinate a,c-diamide + 2 triphosphate + oxidized [electron-transfer flavoprotein] + 3 H(+) [RHEA:11528]

Pathway: adenosylcobalamin biosynthesis (cofactor biosynthesis) in Pedobacter frigoris.
